Bacterial secretion system - Haloferax gibbonsii
KEGG pathway hgi03070
Organism: Haloferax gibbonsii (Prokaryotes > Archaea > Methanobacteriota > Haloferax)
Projected from a reference pathway through KEGG orthologs, so not all of it need apply to this organism.
Only part of this genome's gene assignments is listed here.
Class: Environmental Information Processing > Membrane transport

[Genes]
ABY42_00595: signal recognition particle [K03106; EC 3.6.5.4]
